Organism: Sorghum bicolor

Inferred computationally, by protein orthology, from the curated rice pathway; names of forms and residue numbers follow that pathway's proteins.

Steps in order:

Reaction 1: homoserine kinase
Equation: homoserine + ATP -> O-phospho-L-homoserine + ADP
Location: plastid stroma
Catalysed by: LOC8056265 [cytosol], homoserine kinase activity (EC 2.7.1.39)
Where:
  homoserine = L-homoserine
Follows, from another pathway: homoserine dehydrogenase
Leads to: step 2

Reaction 2: threonine synthase
Equation: O-phospho-L-homoserine + H2O -> Pi + L-Thr
Location: cytosol
Catalysed by: threonine synthase, threonine synthase activity (EC 4.2.3.1)
Where:
  L-Thr = L-threonine zwitterion
  threonine synthase = any of LOC8063100, LOC8061103

Participating genes (3): LOC8056265, LOC8061103, LOC8063100

Pathway: Threonine biosynthesis from homoserine
Plant Reactome R-SBI-1119262; GO: L-threonine biosynthetic process (GO:0009088)

Parent pathway: Amino acid biosynthesis